# Cell cycle organisation > mitosis and meiosis > metaphase to anaphase transition > Anaphase-Promoting Complex/Cyclosome (APC/C)-dependent ubiquitination > E2 ubiquitin-conjugating protein

Organism: Digitaria exilis
Source: MapMan bin assignment (PLAZA 5.0)

Genes assigned to this bin (4):
Dexi5A01G0012500, Dexi5A01G0027610, Dexi5B01G0012790, Dexi5B01G0027810

Identifier: 13.3.3.1.2
Parent bin: Cell cycle organisation > mitosis and meiosis > metaphase to anaphase transition > Anaphase-Promoting Complex/Cyclosome (APC/C)-dependent ubiquitination
